Organism: Homo sapiens

Components:
- ZNF500 (Zinc finger protein 500, UniProt O60304)
- ZSCAN23 (Zinc finger and SCAN domain-containing protein 23, UniProt Q3MJ62)

hu.MAP: huMAP3_03946.1
Evidence: machine learning method evidence used in automatic assertion (ECO:0008004)

Complex: Predicted complex ZNF500-ZSCAN23
Complex Portal accession: CPX-17376